Clusters of the STRING functional association network
Organism: Ooceraea biroi

GPI anchor metabolic process: X777_04205 (Post-GPI attachment to proteins factor 3); X777_16352 (Alpha-and gamma-adaptin-binding protein p34); DMN91_005927 (GPI-anchor transamidase); X777_15357 (Uncharacterized protein); DMN91_009774 (Phosphatidylinositol glycan anchor biosynthesis class U protein); DMN91_011736 (Glycosylphosphatidylinositol anchor attachment 1 protein); DMN91_003921 (GPI mannosyltransferase 1); DMN91_009936 (Phosphatidylinositol-glycan biosynthesis class X protein); X777_10825 (GPI mannosyltransferase 2); DMN91_001531 (Phosphatidylinositol N-acetylglucosaminyltransferase subunit C); X777_11488 (N-acetylglucosaminyl-phosphatidylinositol de-N-acetylase); DMN91_007285 (Phosphatidylinositol-glycan biosynthesis class W protein); DMN91_005138 (GPI ethanolamine phosphate transferase); X777_06429 (N-acetylglucosaminyl-phosphatidylinositol biosynthetic protein); X777_04907 (GPI ethanolamine phosphate transferase); X777_05063 (Metallophosphoesterase); X777_04921 (Mannosyltransferase); X777_04362 (Post-GPI attachment to proteins factor 2-like protein); DMN91_009763 (Mannose-P-dolichol utilization defect 1 protein-like protein); DMN91_009837 (GPI inositol-deacylase); X777_02496 (Mannosyltransferase); DMN91_002755 (Post-GPI attachment to proteins factor); X777_01345 (GPI transamidase component PIG-T); X777_00370 (GPI transamidase component PIG-S); DMN91_009894 (Metallophosphoesterase); X777_14562 (Dolichol phosphate-mannose biosynthesis regulatory protein); DMN91_007484 (GPI ethanolamine phosphate transferase); X777_07934 (Phosphatidylinositol N-acetylglucosaminyltransferase subunit Q); DMN91_011164 (Phosphatidylinositol N-acetylglucosaminyltransferase subunit P)
Glycosylphosphatidylinositol (GPI)-anchor biosynthesis: DMN91_005927 (GPI-anchor transamidase); X777_15357 (Uncharacterized protein); DMN91_009774 (Phosphatidylinositol glycan anchor biosynthesis class U protein); DMN91_011736 (Glycosylphosphatidylinositol anchor attachment 1 protein); DMN91_003921 (GPI mannosyltransferase 1); DMN91_009936 (Phosphatidylinositol-glycan biosynthesis class X protein); X777_10825 (GPI mannosyltransferase 2); DMN91_001531 (Phosphatidylinositol N-acetylglucosaminyltransferase subunit C); X777_11488 (N-acetylglucosaminyl-phosphatidylinositol de-N-acetylase); DMN91_007285 (Phosphatidylinositol-glycan biosynthesis class W protein); DMN91_005138 (GPI ethanolamine phosphate transferase); X777_06429 (N-acetylglucosaminyl-phosphatidylinositol biosynthetic protein); X777_04907 (GPI ethanolamine phosphate transferase); X777_04921 (Mannosyltransferase); DMN91_009837 (GPI inositol-deacylase); X777_02496 (Mannosyltransferase); X777_01345 (GPI transamidase component PIG-T); X777_00370 (GPI transamidase component PIG-S); X777_14562 (Dolichol phosphate-mannose biosynthesis regulatory protein); DMN91_007484 (GPI ethanolamine phosphate transferase); X777_07934 (Phosphatidylinositol N-acetylglucosaminyltransferase subunit Q); DMN91_011164 (Phosphatidylinositol N-acetylglucosaminyltransferase subunit P)
Synthesis of glycosylphosphatidylinositol (GPI): DMN91_003921 (GPI mannosyltransferase 1); DMN91_009936 (Phosphatidylinositol-glycan biosynthesis class X protein); X777_10825 (GPI mannosyltransferase 2); DMN91_001531 (Phosphatidylinositol N-acetylglucosaminyltransferase subunit C); X777_11488 (N-acetylglucosaminyl-phosphatidylinositol de-N-acetylase); DMN91_007285 (Phosphatidylinositol-glycan biosynthesis class W protein); X777_06429 (N-acetylglucosaminyl-phosphatidylinositol biosynthetic protein); X777_04907 (GPI ethanolamine phosphate transferase); X777_04921 (Mannosyltransferase); X777_02496 (Mannosyltransferase); X777_14562 (Dolichol phosphate-mannose biosynthesis regulatory protein); DMN91_007484 (GPI ethanolamine phosphate transferase); X777_07934 (Phosphatidylinositol N-acetylglucosaminyltransferase subunit Q); DMN91_011164 (Phosphatidylinositol N-acetylglucosaminyltransferase subunit P)
glycosylphosphatidylinositol-N-acetylglucosaminyltransferase (GPI-GnT) complex: DMN91_001531 (Phosphatidylinositol N-acetylglucosaminyltransferase subunit C); X777_11488 (N-acetylglucosaminyl-phosphatidylinositol de-N-acetylase); X777_06429 (N-acetylglucosaminyl-phosphatidylinositol biosynthetic protein); X777_07934 (Phosphatidylinositol N-acetylglucosaminyltransferase subunit Q); DMN91_011164 (Phosphatidylinositol N-acetylglucosaminyltransferase subunit P)
Glycolipid mannosyltransferase activity, and GPI-anchor biosynthesis: DMN91_003921 (GPI mannosyltransferase 1); DMN91_009936 (Phosphatidylinositol-glycan biosynthesis class X protein); X777_10825 (GPI mannosyltransferase 2); DMN91_007285 (Phosphatidylinositol-glycan biosynthesis class W protein); X777_02496 (Mannosyltransferase)
Caspase complex: DMN91_005927 (GPI-anchor transamidase); DMN91_009774 (Phosphatidylinositol glycan anchor biosynthesis class U protein); DMN91_011736 (Glycosylphosphatidylinositol anchor attachment 1 protein); X777_01345 (GPI transamidase component PIG-T); X777_00370 (GPI transamidase component PIG-S)
PGAP5/Cdc1/Ted1, and Post-GPI attachment to proteins factor 2: X777_04205 (Post-GPI attachment to proteins factor 3); X777_16352 (Alpha-and gamma-adaptin-binding protein p34); X777_05063 (Metallophosphoesterase); X777_04362 (Post-GPI attachment to proteins factor 2-like protein); DMN91_002755 (Post-GPI attachment to proteins factor); DMN91_009894 (Metallophosphoesterase)
N-Glycan biosynthesis, and ALG3 protein: X777_14473 (Dolichol kinase); X777_15561 (UDP-N-acetylglucosamine transferase subunit ALG13-like protein); X777_15279 (Mannosyltransferase); X777_11920 (Alpha-1,3-glucosyltransferase); DMN91_003914 (Dolichyl-phosphate beta-glucosyltransferase); X777_12144 (Dolichyldiphosphatase); X777_11825 (Mannosyltransferase); X777_11072 (UDP-N-acetylglucosamine--dolichyl-phosphate N-acetylglucosaminephospho); DMN91_000212 (Lethal(2)neighbour of tid protein); X777_06058 (Lethal(2)neighbour of tid protein); X777_04872 (Brain-specific angiogenesis inhibitor 1-associated protein); DMN91_001608 (Putative polyprenol reductase); X777_04528 (Folate gamma-glutamyl hydrolase); X777_04540 (Chitobiosyldiphosphodolichol beta-mannosyltransferase); DMN91_009833 (Dolichol-phosphate mannosyltransferase subunit 3); DMN91_008216 (Uncharacterized protein); DMN91_011301 (Alpha-1,3-glucosyltransferase); DMN91_007110 (Alpha-1,3-mannosyltransferase ALG2); X777_07440 (Protein RFT1 homolog)
Mixed, incl. Oligosaccharide-lipid intermediate biosynthetic process, and Chitobiosyldiphosphodolichol beta-mannosyltransferase ALG1-like: X777_14473 (Dolichol kinase); X777_15561 (UDP-N-acetylglucosamine transferase subunit ALG13-like protein); DMN91_003914 (Dolichyl-phosphate beta-glucosyltransferase); X777_12144 (Dolichyldiphosphatase); X777_11072 (UDP-N-acetylglucosamine--dolichyl-phosphate N-acetylglucosaminephospho); DMN91_001608 (Putative polyprenol reductase); X777_04528 (Folate gamma-glutamyl hydrolase); X777_04540 (Chitobiosyldiphosphodolichol beta-mannosyltransferase); DMN91_009833 (Dolichol-phosphate mannosyltransferase subunit 3); DMN91_008216 (Uncharacterized protein); DMN91_007110 (Alpha-1,3-mannosyltransferase ALG2); X777_07440 (Protein RFT1 homolog)
Glycosyl transferase, family 1, and UDP-N-acetylglucosamine transferase complex: X777_15561 (UDP-N-acetylglucosamine transferase subunit ALG13-like protein); X777_11072 (UDP-N-acetylglucosamine--dolichyl-phosphate N-acetylglucosaminephospho); X777_04528 (Folate gamma-glutamyl hydrolase); X777_04540 (Chitobiosyldiphosphodolichol beta-mannosyltransferase); DMN91_008216 (Uncharacterized protein); DMN91_007110 (Alpha-1,3-mannosyltransferase ALG2)
Signal peptidase complex: DMN91_011834 (Mitochondrial inner membrane protease subunit); DMN91_009455 (Signal peptidase complex subunit); X777_04788 (Signal peptidase complex subunit 3); DMN91_007267 (Signal peptidase complex catalytic subunit SEC11); X777_08190 (Putative signal peptidase complex subunit)
Synthesis of Dolichyl-phosphate, and Synthesis of dolichyl-phosphate-glucose: X777_14473 (Dolichol kinase); DMN91_003914 (Dolichyl-phosphate beta-glucosyltransferase); X777_12144 (Dolichyldiphosphatase); DMN91_001608 (Putative polyprenol reductase); DMN91_009833 (Dolichol-phosphate mannosyltransferase subunit 3)
Glycosyl transferase, ALG6/ALG8, and GPI mannosyltransferase: X777_15279 (Mannosyltransferase); X777_11920 (Alpha-1,3-glucosyltransferase); X777_11825 (Mannosyltransferase); DMN91_000212 (Lethal(2)neighbour of tid protein); DMN91_011301 (Alpha-1,3-glucosyltransferase)
AB hydrolase 4 family, and Epoxide hydrolase-like: X777_16607 (Uncharacterized protein); X777_12180 (Abhydrolase domain-containing protein); DMN91_006739 (Abhydrolase domain-containing protein); DMN91_007115 (Abhydrolase domain-containing protein 16A); DMN91_010144 (Abhydrolase domain-containing protein); X777_10239 (Abhydrolase domain-containing protein)
Mixed, incl. Protein O-linked mannosylation, and Other types of O-glycan biosynthesis: X777_00051 (Protein O-mannosyl-transferase); X777_00151 (Protein O-mannosyl-transferase); DMN91_011441 (O-glucosyltransferase rumi-like protein); X777_15223 (Heat shock factor 2-binding protein); DMN91_006220 (F-box only protein); DMN91_004305 (Glucoside xylosyltransferase); X777_09913 (Uncharacterized protein); X777_09452 (Dystroglycan); X777_08907 (Fukutin-related protein); DMN91_005876 (Fukutin-related protein); X777_07048 (Bifunctional protein NCOAT); DMN91_007286 (Uncharacterized protein); X777_08547 (Protein O-mannosyl-transferase); X777_06615 (Tetratricopeptide repeat protein 7B); DMN91_011137 (TraB domain-containing protein); DMN91_006546 (E3 ubiquitin-protein ligase RNF13); DMN91_001641 (Transmembrane emp24 domain-containing protein); X777_06066 (EFR3-like protein cmp44E); X777_05190 (Glycosyltransferase-like protein LARGE2); X777_03535 (N-acetyllactosaminide beta-1,3-N-acetylglucosaminyltransferase); DMN91_003296 (Protein-L-isoaspartate(D-aspartate) O-methyltransferase); X777_02469 (Glutaminyl-peptide cyclotransferase); X777_00816 (N-acetyllactosaminide beta-1,3-N-acetylglucosaminyltransferase); DMN91_002403 (Protein O-mannosyltransferase); X777_15729 (N-acetyllactosaminide beta-1,3-N-acetylglucosaminyltransferase); X777_16784 (Hyccin); X777_13473 (Uncharacterized protein); X777_07736 (Agrin); DMN91_004472 (Uncharacterized protein)
Protein O-linked mannosylation, and UDP-xylosyltransferase activity: X777_00051 (Protein O-mannosyl-transferase); X777_00151 (Protein O-mannosyl-transferase); DMN91_011441 (O-glucosyltransferase rumi-like protein); DMN91_004305 (Glucoside xylosyltransferase); X777_09452 (Dystroglycan); X777_08907 (Fukutin-related protein); DMN91_005876 (Fukutin-related protein); X777_07048 (Bifunctional protein NCOAT); DMN91_007286 (Uncharacterized protein); X777_08547 (Protein O-mannosyl-transferase); X777_05190 (Glycosyltransferase-like protein LARGE2); X777_03535 (N-acetyllactosaminide beta-1,3-N-acetylglucosaminyltransferase); X777_00816 (N-acetyllactosaminide beta-1,3-N-acetylglucosaminyltransferase); DMN91_002403 (Protein O-mannosyltransferase); X777_15729 (N-acetyllactosaminide beta-1,3-N-acetylglucosaminyltransferase); X777_07736 (Agrin); DMN91_004472 (Uncharacterized protein)
Protein O-linked mannosylation: X777_00051 (Protein O-mannosyl-transferase); X777_00151 (Protein O-mannosyl-transferase); X777_09452 (Dystroglycan); X777_08907 (Fukutin-related protein); DMN91_005876 (Fukutin-related protein); X777_08547 (Protein O-mannosyl-transferase); X777_05190 (Glycosyltransferase-like protein LARGE2); X777_03535 (N-acetyllactosaminide beta-1,3-N-acetylglucosaminyltransferase); X777_00816 (N-acetyllactosaminide beta-1,3-N-acetylglucosaminyltransferase); DMN91_002403 (Protein O-mannosyltransferase); X777_15729 (N-acetyllactosaminide beta-1,3-N-acetylglucosaminyltransferase); X777_07736 (Agrin)
Glycosyltransferase 39-like, and T-tubule: X777_00051 (Protein O-mannosyl-transferase); X777_00151 (Protein O-mannosyl-transferase); X777_09452 (Dystroglycan); X777_08547 (Protein O-mannosyl-transferase); DMN91_002403 (Protein O-mannosyltransferase); X777_07736 (Agrin)
Glycosyl-transferase for dystroglycan: DMN91_005876 (Fukutin-related protein); X777_05190 (Glycosyltransferase-like protein LARGE2); X777_03535 (N-acetyllactosaminide beta-1,3-N-acetylglucosaminyltransferase); X777_00816 (N-acetyllactosaminide beta-1,3-N-acetylglucosaminyltransferase); X777_15729 (N-acetyllactosaminide beta-1,3-N-acetylglucosaminyltransferase)
UDP-xylosyltransferase activity, and Glycosyl transferase CAP10 domain: DMN91_011441 (O-glucosyltransferase rumi-like protein); DMN91_004305 (Glucoside xylosyltransferase); X777_07048 (Bifunctional protein NCOAT); DMN91_007286 (Uncharacterized protein); DMN91_004472 (Uncharacterized protein)
Mostly uncharacterized, incl. PA domain, and Peptidase family M28: X777_15223 (Heat shock factor 2-binding protein); DMN91_006220 (F-box only protein); X777_09913 (Uncharacterized protein); X777_06615 (Tetratricopeptide repeat protein 7B); DMN91_011137 (TraB domain-containing protein); DMN91_006546 (E3 ubiquitin-protein ligase RNF13); DMN91_001641 (Transmembrane emp24 domain-containing protein); X777_06066 (EFR3-like protein cmp44E); DMN91_003296 (Protein-L-isoaspartate(D-aspartate) O-methyltransferase); X777_02469 (Glutaminyl-peptide cyclotransferase); X777_16784 (Hyccin); X777_13473 (Uncharacterized protein)
Mixed, incl. Peptidase family M28, and emp24/gp25L/p24 family/GOLD: X777_06615 (Tetratricopeptide repeat protein 7B); DMN91_011137 (TraB domain-containing protein); DMN91_001641 (Transmembrane emp24 domain-containing protein); X777_06066 (EFR3-like protein cmp44E); X777_02469 (Glutaminyl-peptide cyclotransferase); X777_16784 (Hyccin); X777_13473 (Uncharacterized protein)
Mixed, incl. PA domain, and F-box only protein 28: X777_15223 (Heat shock factor 2-binding protein); DMN91_006220 (F-box only protein); X777_09913 (Uncharacterized protein); DMN91_006546 (E3 ubiquitin-protein ligase RNF13); DMN91_003296 (Protein-L-isoaspartate(D-aspartate) O-methyltransferase)
Mixed, incl. Hydrolase activity, hydrolyzing O-glycosyl compounds, and N-glycan antennae elongation in the medial/trans-Golgi: X777_03188 (Hexosaminidase D); X777_15647 (HIRA-interacting protein); X777_14503 (Mannosyl-oligosaccharide 1,2-alpha-mannosidase IA); X777_14496 (alpha-1,2-Mannosidase); X777_14217 (Disintegrin and metalloproteinase domain-containing protein); DMN91_005935 (Chitotriosidase-1); X777_15387 (Beta-hexosaminidase); DMN91_008341 (Alpha-mannosidase); X777_13613 (Beta-hexosaminidase); X777_12951 (Beta-1,4-N-acetylgalactosaminyltransferase bre-4); DMN91_001540 (L-Fucosyltransferase); DMN91_006363 (alpha-1,2-Mannosidase); X777_11073 (Beta-1,4-mannosyl-glycoprotein 4-beta-N-acetylglucosaminyltransferase); X777_11095 (Alpha-mannosidase); X777_10636 (ANK_REP_REGION domain-containing protein); X777_11087 (Chitinase-like protein Idgf4); X777_09995 (Kyphoscoliosis peptidase); X777_10637 (ANK_REP_REGION domain-containing protein); DMN91_002672 (Alpha-1,3-mannosyl-glycoprotein 2-beta-N-acetylglucosaminyltransferase); X777_09645 (N-acetyl-D-glucosamine kinase); X777_08649 (Mannosyl-oligosaccharide alpha-1,2-mannosidase isoform B); DMN91_002132 (Biorientation of chromosomes in cell division protein 1-like protein); X777_06521 (Eukaryotic translation initiation factor 2A); X777_06984 (Uncharacterized protein); X777_04932 (Uncharacterized protein); DMN91_008956 (Acidic mammalian chitinase); X777_04404 (Chitotriosidase-1); X777_05145 (Chitin synthase); X777_03612 (Beta-mannosidase); DMN91_007187 (Carboxypeptidase); X777_02941 (Uncharacterized protein); X777_04405 (Zonadhesin); DMN91_009612 (Hexosyltransferase); X777_03072 (Venom allergen); DMN91_003208 (Alpha-(1,3)-fucosyltransferase); X777_01733 (Uncharacterized protein); DMN91_009980 (Alpha-L-fucosidase); X777_00917 (LisH domain-containing protein ARMC9); X777_01222 (Uncharacterized protein); DMN91_001464 (Beta-1,4-N-acetylgalactosaminyltransferase bre-4); X777_01959 (Alpha-(1,3)-fucosyltransferase C); DMN91_005537 (Protein SKT5); DMN91_005950 (Beta-hexosaminidase); X777_14808 (Uncharacterized protein); X777_14843 (Putative chitinase); X777_13895 (LIM domain-containing protein D); DMN91_011338 (Alpha-1,3-mannosyl-glycoprotein 4-beta-N-acetylglucosaminyltransferase); DMN91_010914 (Alpha-mannosidase); DMN91_006931 (Alpha-1,6-mannosyl-glycoprotein 2-beta-N-acetylglucosaminyltransferase); X777_15101 (Alpha-galactosidase); X777_08382 (Alpha-(1,6)-fucosyltransferase); X777_08437 (Endochitinase); DMN91_004417 (Hexosaminidase D); X777_09368 (Collagen alpha-1(XXI) chain); DMN91_004229 (Putative chitinase); DMN91_004015 (Glycoprotein 3-alpha-L-fucosyltransferase A)
Hydrolase activity, hydrolyzing O-glycosyl compounds, and N-glycan antennae elongation in the medial/trans-Golgi: X777_03188 (Hexosaminidase D); X777_15647 (HIRA-interacting protein); X777_14503 (Mannosyl-oligosaccharide 1,2-alpha-mannosidase IA); X777_14496 (alpha-1,2-Mannosidase); DMN91_005935 (Chitotriosidase-1); X777_15387 (Beta-hexosaminidase); DMN91_008341 (Alpha-mannosidase); X777_13613 (Beta-hexosaminidase); X777_12951 (Beta-1,4-N-acetylgalactosaminyltransferase bre-4); DMN91_001540 (L-Fucosyltransferase); DMN91_006363 (alpha-1,2-Mannosidase); X777_11073 (Beta-1,4-mannosyl-glycoprotein 4-beta-N-acetylglucosaminyltransferase); X777_11095 (Alpha-mannosidase); X777_11087 (Chitinase-like protein Idgf4); DMN91_002672 (Alpha-1,3-mannosyl-glycoprotein 2-beta-N-acetylglucosaminyltransferase); X777_09645 (N-acetyl-D-glucosamine kinase); X777_08649 (Mannosyl-oligosaccharide alpha-1,2-mannosidase isoform B); DMN91_002132 (Biorientation of chromosomes in cell division protein 1-like protein); X777_06984 (Uncharacterized protein); DMN91_008956 (Acidic mammalian chitinase); X777_04404 (Chitotriosidase-1); X777_03612 (Beta-mannosidase); DMN91_007187 (Carboxypeptidase); X777_02941 (Uncharacterized protein); X777_04405 (Zonadhesin); DMN91_009612 (Hexosyltransferase); DMN91_003208 (Alpha-(1,3)-fucosyltransferase); DMN91_009980 (Alpha-L-fucosidase); X777_00917 (LisH domain-containing protein ARMC9); X777_01222 (Uncharacterized protein); DMN91_001464 (Beta-1,4-N-acetylgalactosaminyltransferase bre-4); X777_01959 (Alpha-(1,3)-fucosyltransferase C); DMN91_005950 (Beta-hexosaminidase); X777_14808 (Uncharacterized protein); X777_14843 (Putative chitinase); DMN91_011338 (Alpha-1,3-mannosyl-glycoprotein 4-beta-N-acetylglucosaminyltransferase); DMN91_010914 (Alpha-mannosidase); DMN91_006931 (Alpha-1,6-mannosyl-glycoprotein 2-beta-N-acetylglucosaminyltransferase); X777_15101 (Alpha-galactosidase); X777_08382 (Alpha-(1,6)-fucosyltransferase); DMN91_004417 (Hexosaminidase D); X777_09368 (Collagen alpha-1(XXI) chain); DMN91_004229 (Putative chitinase); DMN91_004015 (Glycoprotein 3-alpha-L-fucosyltransferase A)
Mixed, incl. beta-N-acetylhexosaminidase activity, and Glyco_18: X777_03188 (Hexosaminidase D); DMN91_005935 (Chitotriosidase-1); X777_15387 (Beta-hexosaminidase); X777_13613 (Beta-hexosaminidase); X777_11087 (Chitinase-like protein Idgf4); X777_09645 (N-acetyl-D-glucosamine kinase); DMN91_002132 (Biorientation of chromosomes in cell division protein 1-like protein); DMN91_008956 (Acidic mammalian chitinase); X777_04404 (Chitotriosidase-1); X777_03612 (Beta-mannosidase); DMN91_007187 (Carboxypeptidase); X777_04405 (Zonadhesin); DMN91_009980 (Alpha-L-fucosidase); X777_01222 (Uncharacterized protein); X777_01959 (Alpha-(1,3)-fucosyltransferase C); DMN91_005950 (Beta-hexosaminidase); X777_14808 (Uncharacterized protein); X777_14843 (Putative chitinase); X777_15101 (Alpha-galactosidase); DMN91_004417 (Hexosaminidase D); X777_09368 (Collagen alpha-1(XXI) chain); DMN91_004229 (Putative chitinase); DMN91_004015 (Glycoprotein 3-alpha-L-fucosyltransferase A)
Glycosyl hydrolase family 20, catalytic domain, and Glyco_18: X777_03188 (Hexosaminidase D); DMN91_005935 (Chitotriosidase-1); X777_15387 (Beta-hexosaminidase); X777_13613 (Beta-hexosaminidase); X777_09645 (N-acetyl-D-glucosamine kinase); DMN91_008956 (Acidic mammalian chitinase); X777_04405 (Zonadhesin); X777_01959 (Alpha-(1,3)-fucosyltransferase C); X777_14843 (Putative chitinase); X777_15101 (Alpha-galactosidase); DMN91_004417 (Hexosaminidase D); DMN91_004229 (Putative chitinase); DMN91_004015 (Glycoprotein 3-alpha-L-fucosyltransferase A)
Glycosyl hydrolase family 20, catalytic domain, and Fucosyltransferase, N-terminal: X777_03188 (Hexosaminidase D); X777_15387 (Beta-hexosaminidase); X777_13613 (Beta-hexosaminidase); X777_01959 (Alpha-(1,3)-fucosyltransferase C); X777_15101 (Alpha-galactosidase); DMN91_004417 (Hexosaminidase D); DMN91_004015 (Glycoprotein 3-alpha-L-fucosyltransferase A)
Chitinase activity: DMN91_005935 (Chitotriosidase-1); X777_09645 (N-acetyl-D-glucosamine kinase); DMN91_008956 (Acidic mammalian chitinase); X777_04405 (Zonadhesin); DMN91_004229 (Putative chitinase)
Mixed, incl. Sperm plasma membrane, and Serine carboxypeptidase: DMN91_002132 (Biorientation of chromosomes in cell division protein 1-like protein); X777_03612 (Beta-mannosidase); DMN91_007187 (Carboxypeptidase); DMN91_009980 (Alpha-L-fucosidase); X777_01222 (Uncharacterized protein)
Alpha-mannosidase activity, and Catalytic activity, acting on a glycoprotein: X777_14503 (Mannosyl-oligosaccharide 1,2-alpha-mannosidase IA); X777_14496 (alpha-1,2-Mannosidase); DMN91_008341 (Alpha-mannosidase); X777_12951 (Beta-1,4-N-acetylgalactosaminyltransferase bre-4); DMN91_001540 (L-Fucosyltransferase); DMN91_006363 (alpha-1,2-Mannosidase); X777_11073 (Beta-1,4-mannosyl-glycoprotein 4-beta-N-acetylglucosaminyltransferase); X777_11095 (Alpha-mannosidase); DMN91_002672 (Alpha-1,3-mannosyl-glycoprotein 2-beta-N-acetylglucosaminyltransferase); X777_08649 (Mannosyl-oligosaccharide alpha-1,2-mannosidase isoform B); DMN91_003208 (Alpha-(1,3)-fucosyltransferase); DMN91_001464 (Beta-1,4-N-acetylgalactosaminyltransferase bre-4); DMN91_011338 (Alpha-1,3-mannosyl-glycoprotein 4-beta-N-acetylglucosaminyltransferase); DMN91_010914 (Alpha-mannosidase); DMN91_006931 (Alpha-1,6-mannosyl-glycoprotein 2-beta-N-acetylglucosaminyltransferase); X777_08382 (Alpha-(1,6)-fucosyltransferase)
Endoplasmic reticulum calcium ion homeostasis, and Peptidase M28: X777_00031 (Coiled-coil domain-containing protein); X777_00065 (Coiled-coil domain-containing protein); X777_06785 (Coiled-coil domain-containing protein); DMN91_002496 (Uncharacterized protein); DMN91_011369 (Calcium load-activated calcium channel); DMN91_002009 (Nicalin)
N-Glycan antennae elongation, and Golgi cisterna membrane: X777_12951 (Beta-1,4-N-acetylgalactosaminyltransferase bre-4); DMN91_001540 (L-Fucosyltransferase); X777_11073 (Beta-1,4-mannosyl-glycoprotein 4-beta-N-acetylglucosaminyltransferase); DMN91_001464 (Beta-1,4-N-acetylgalactosaminyltransferase bre-4); DMN91_011338 (Alpha-1,3-mannosyl-glycoprotein 4-beta-N-acetylglucosaminyltransferase); DMN91_006931 (Alpha-1,6-mannosyl-glycoprotein 2-beta-N-acetylglucosaminyltransferase); X777_08382 (Alpha-(1,6)-fucosyltransferase)
Alpha mannosidase, middle domain, and N-glycan trimming and elongation in the cis-Golgi: X777_14503 (Mannosyl-oligosaccharide 1,2-alpha-mannosidase IA); DMN91_008341 (Alpha-mannosidase); DMN91_006363 (alpha-1,2-Mannosidase); X777_11095 (Alpha-mannosidase); DMN91_002672 (Alpha-1,3-mannosyl-glycoprotein 2-beta-N-acetylglucosaminyltransferase); DMN91_010914 (Alpha-mannosidase)
Mixed, incl. Cell septum, and ADAM Cysteine-Rich Domain: X777_14217 (Disintegrin and metalloproteinase domain-containing protein); X777_10636 (ANK_REP_REGION domain-containing protein); X777_09995 (Kyphoscoliosis peptidase); X777_10637 (ANK_REP_REGION domain-containing protein); X777_06521 (Eukaryotic translation initiation factor 2A); X777_04932 (Uncharacterized protein); X777_05145 (Chitin synthase); X777_03072 (Venom allergen); X777_01733 (Uncharacterized protein); DMN91_005537 (Protein SKT5); X777_13895 (LIM domain-containing protein D); X777_08437 (Endochitinase)
Cell septum, and Transglutaminase-like: X777_09995 (Kyphoscoliosis peptidase); X777_04932 (Uncharacterized protein); X777_05145 (Chitin synthase); X777_01733 (Uncharacterized protein); X777_13895 (LIM domain-containing protein D)
